Organism: Mus musculus
Source: Rat Genome Database disease ontology annotations
Evidence codes: ISO sequence orthology

Genes annotated directly (1):
- Ihh (Indian hedgehog): ISO from CTD; ISO from OMIM; ISO PMID:12632327; 1 more

Disease: acrocapitofemoral dysplasia
An osteochondrodysplasia characterized by postnatal-onset disproportionate short stature, relatively large head, narrow thorax, lumbar lordosis, short limbs, and brachydactyly with small broad nails and that has material basis in homozygous mutation in the Indian hedgehog homolog (IHH) gene on chromosome 2q35.
Identifier: DOID:0050604
Synonyms: ACFD
Parent terms: is a brachydactyly; is a autosomal recessive disease; is a osteochondrodysplasia; is a Growth Disorders
